A KEGG organism pathway
Organism: Setaria viridis (green foxtail) (Eukaryotes > Plants > Monocots > Grass family)
The steps and any description are KEGG's general ones. This genome's genes are matched to them by orthology.

Reaction sequence 1:
(1) Phosphoenolpyruvate => Oxaloacetate. Orthophosphate + Oxaloacetate <=> H2O + Phosphoenolpyruvate + CO2 (R00345, EC 4.1.1.31). Catalysed by phosphoenolpyruvate carboxylase: 117835252, 117843888, 117854270, 117858341, 117858575.
(2) Oxaloacetate <=> (S)-Malate. (S)-Malate + NADP+ <=> Oxaloacetate + NADPH + H+ (R00343, EC 1.1.1.82). Catalysed by malate dehydrogenase (NADP+): 117842197, 117859844.
(3) (S)-Malate <=> Pyruvate + CO2. (S)-Malate + NADP+ <=> Pyruvate + CO2 + NADPH + H+ (R00216, EC 1.1.1.40). Catalysed by malate dehydrogenase (oxaloacetate-decarboxylating)(NADP+): 117847164, 117857444, 117857858, 117859105.
(4) Pyruvate <=> Phosphoenolpyruvate. ATP + Pyruvate + Orthophosphate <=> AMP + Phosphoenolpyruvate + Diphosphate (R00206, EC 2.7.9.1). Catalysed by pyruvate, orthophosphate dikinase: 117840767, 117850669.

Reaction sequence 2:
(1) Pyruvate + Thiamin diphosphate => 2-(alpha-Hydroxyethyl)thiamine diphosphate. Pyruvate + Thiamin diphosphate <=> 2-(alpha-Hydroxyethyl)thiamine diphosphate + CO2 (R00014, EC 1.2.4.1). Catalysed by pyruvate dehydrogenase E1 component subunit alpha: 117837459, 117838845, 117851511; pyruvate dehydrogenase E1 component subunit beta: 117837105, 117842809, 117861007, 117849562.
(2) 2-(alpha-Hydroxyethyl)thiamine diphosphate + Enzyme N6-(lipoyl)lysine <=> [Dihydrolipoyllysine-residue acetyltransferase] S-acetyldihydrolipoyllysine + Thiamin diphosphate (R03270, EC 1.2.4.1). Catalysed by pyruvate dehydrogenase E1 component subunit alpha: 117837459, 117838845, 117851511; pyruvate dehydrogenase E1 component subunit beta: 117837105, 117842809, 117861007, 117849562.
(3) [Dihydrolipoyllysine-residue acetyltransferase] S-acetyldihydrolipoyllysine <=> Acetyl-CoA + Enzyme N6-(dihydrolipoyl)lysine. Acetyl-CoA + Enzyme N6-(dihydrolipoyl)lysine <=> CoA + [Dihydrolipoyllysine-residue acetyltransferase] S-acetyldihydrolipoyllysine (R02569, EC 2.3.1.12). Catalysed by pyruvate dehydrogenase E2 component (dihydrolipoyllysine-residue acetyltransferase): 117836234, 117842526, 117861256, 117849160, 117864327.
  Alternative to steps 1-3: Pyruvate => Acetyl-CoA. Pyruvate + CoA + NAD+ <=> Acetyl-CoA + CO2 + NADH + H+ (R00209, EC 1.2.1.104). Catalysed by pyruvate dehydrogenase E1 component subunit alpha: 117837459, 117838845, 117851511; pyruvate dehydrogenase E1 component subunit beta: 117837105, 117842809, 117861007, 117849562; dihydrolipoyl dehydrogenase: 117864127, 117864357, 117857382, 117858853; pyruvate dehydrogenase E2 component (dihydrolipoyllysine-residue acetyltransferase): 117836234, 117842526, 117861256, 117849160, 117864327.
(4) Enzyme N6-(dihydrolipoyl)lysine <=> Enzyme N6-(lipoyl)lysine. Enzyme N6-(dihydrolipoyl)lysine + NAD+ <=> Enzyme N6-(lipoyl)lysine + NADH + H+ (R07618, EC 1.8.1.4). Catalysed by dihydrolipoyl dehydrogenase: 117864127, 117864357, 117857382, 117858853.

Further reactions:
  Oxaloacetate <=> (S)-Malate. (S)-Malate + NAD+ <=> Oxaloacetate + NADH + H+ (R00342, EC 1.1.1.37). Catalysed by malate dehydrogenase: 117838656, 117864487; malate dehydrogenase: 117841031, 117848189, 117848209, 117842850, 117860179, 117850077, 117858487.
  Phosphoenolpyruvate => Pyruvate. ATP + Pyruvate <=> ADP + Phosphoenolpyruvate (R00200, EC 2.7.1.40). Catalysed by pyruvate kinase: 117845487, 117839332, 117839579, 117847739, 117833155, 117833230, 117841115, 117837875, 117864355, 117857585.
  Acetyl phosphate => Acetate. Acetyl phosphate + H2O <=> Acetate + Orthophosphate (R00317, EC 3.6.1.7). Catalysed by acylphosphatase: 117851648, 117853092.
  Acetate <=> Acetyl adenylate. ATP + Acetate <=> Diphosphate + Acetyl adenylate (R00316, EC 6.2.1.1). Catalysed by acetyl-CoA synthetase: 117863378, 117852595; acetate/butyrate---CoA ligase: 117835972, 117835973.
  Acetyl adenylate <=> Acetyl-CoA. Acetyl adenylate + CoA <=> AMP + Acetyl-CoA (R00236, EC 6.2.1.1). Catalysed by acetyl-CoA synthetase: 117863378, 117852595; acetate/butyrate---CoA ligase: 117835972, 117835973.
  Acetyl-CoA => Acetoacetyl-CoA. 2 Acetyl-CoA <=> CoA + Acetoacetyl-CoA (R00238, EC 2.3.1.9). Catalysed by acetyl-CoA C-acetyltransferase: 117864996, 117858102, 117859175.
  Acetyl-CoA => (S)-Malate. (S)-Malate + CoA <=> Acetyl-CoA + H2O + Glyoxylate (R00472, EC 2.3.3.9). Catalysed by malate synthase: 117864082.
  (S)-Malate <=> Pyruvate. (S)-Malate + NAD+ <=> Pyruvate + CO2 + NADH + H+ (R00214, EC 1.1.1.39). Catalysed by malate dehydrogenase (decarboxylating): 117836304, 117844898.
  Acetyl-CoA => Malonyl-CoA. ATP + Acetyl-CoA + HCO3- <=> ADP + Orthophosphate + Malonyl-CoA (R00742, EC 6.4.1.2). Catalysed by acetyl-CoA carboxylase / biotin carboxylase 1: 117839308, 117863583.
  Acetyl-CoA => alpha-Isopropylmalate. alpha-Isopropylmalate + CoA <=> Acetyl-CoA + 3-Methyl-2-oxobutanoic acid + H2O (R01213, EC 2.3.3.13). Catalysed by 2-isopropylmalate synthase: 117833449, 117864289.
  (R)-Lactate => Pyruvate. (R)-Lactate + 2 Ferricytochrome c <=> Pyruvate + 2 Ferrocytochrome c + 2 H+ (R00197, EC 1.1.2.4). Catalysed by D-lactate dehydrogenase (cytochrome): 117845014.
  Oxaloacetate <=> Phosphoenolpyruvate. ATP + Oxaloacetate <=> ADP + Phosphoenolpyruvate + CO2 (R00341, EC 4.1.1.49). Catalysed by phosphoenolpyruvate carboxykinase (ATP): 117837447.
  Phosphoenolpyruvate => Pyruvate. Nucleoside triphosphate + Pyruvate <=> NDP + Phosphoenolpyruvate (R02320, EC 2.7.1.40). Catalysed by pyruvate kinase: 117845487, 117839332, 117839579, 117847739, 117833155, 117833230, 117841115, 117837875, 117864355, 117857585.
  (S)-Malate <=> Fumarate. (S)-Malate <=> Fumarate + H2O (R01082, EC 4.2.1.2). Catalysed by fumarate hydratase, class II: 117840265.
  (S)-Lactate <=> Pyruvate. (S)-Lactate + NAD+ <=> Pyruvate + NADH + H+ (R00703, EC 1.1.1.27). Catalysed by L-lactate dehydrogenase: 117849180, 117849186.
  Ethanol <=> Acetaldehyde. Ethanol + NADP+ <=> Acetaldehyde + NADPH + H+ (R00746, EC 1.1.1.2). Catalysed by alcohol dehydrogenase (NADP+): 117846893, 117849446, 117849448, 117849449, 117855648, 117856060, 117856062.
  Acetaldehyde <=> Acetate. Acetaldehyde + NAD+ + H2O <=> Acetate + NADH + H+ (R00710, EC 1.2.1.3). Catalysed by aldehyde dehydrogenase (NAD+): 117833433, 117836625, 117863077, 117864406, 117865001, 117852750; aldehyde dehydrogenase family 7 member A1: 117843352.
  Ethanol <=> Acetaldehyde. Ethanol + NAD+ <=> Acetaldehyde + NADH + H+ (R00754, EC 1.1.1.1). Catalysed by alcohol dehydrogenase: 117835343, 117835986, 117863731; S-(hydroxymethyl)glutathione dehydrogenase / alcohol dehydrogenase: 117845477, 117841547, 117842786, 117838037, 117838038; alcohol dehydrogenase class-P: 117833817, 117834143.
  (R)-S-Lactoylglutathione => (R)-Lactate. (R)-S-Lactoylglutathione + H2O <=> Glutathione + (R)-Lactate (R01736, EC 3.1.2.6). Catalysed by hydroxyacylglutathione hydrolase: 117845919, 117840790.
  Methylglyoxal => (R)-Lactate. (R)-Lactate <=> Methylglyoxal + H2O (R09796, EC 4.2.1.130). Catalysed by D-lactate dehydratase: 117847941, 117866484.
  (R)-S-Lactoylglutathione <=> Methylglyoxal. (R)-S-Lactoylglutathione <=> Glutathione + Methylglyoxal (R02530, EC 4.4.1.5). Catalysed by lactoylglutathione lyase: 117848269, 117835059, 117860590, 117860591, 117865062.

Compounds on the reference map, across all species:
Pyruvate; Acetyl-CoA; Acetate; Oxaloacetate; Succinate; Formate; Thiamin diphosphate; Phosphoenolpyruvate; Malonyl-CoA; Acetaldehyde; Fumarate; (S)-Malate; (S)-Lactate; Acetyl phosphate; (R)-Lactate; Acetoacetyl-CoA; (S)-Lactaldehyde; Ethanol; Methylglyoxal; (R)-Lactaldehyde; (R)-2-Hydroxybutane-1,2,4-tricarboxylate; (R)-2-Ethylmalate; alpha-Isopropylmalate; Acetylenedicarboxylate; (R)-S-Lactoylglutathione; 2-Hydroxyethylenedicarboxylate; 2-(alpha-Hydroxyethyl)thiamine diphosphate; Acetyl adenylate; 2-Propylmalate; Enzyme N6-(lipoyl)lysine; Enzyme N6-(dihydrolipoyl)lysine; [Dihydrolipoyllysine-residue acetyltransferase] S-acetyldihydrolipoyllysine

Name of this pathway: Pyruvate metabolism - Setaria viridis (green foxtail)
KEGG pathway svs00620
Class: Metabolism > Carbohydrate metabolism

Modules complete in this genome:
  C4-dicarboxylic acid cycle, NADP - malic enzyme type (M00172)
  CAM (Crassulacean acid metabolism), dark (M00168)
  Pyruvate oxidation, pyruvate => acetyl-CoA (M00307)
  CAM (Crassulacean acid metabolism), light (M00169)

Related pathways:
  Glycolysis / Gluconeogenesis; Citrate cycle (TCA cycle); Fatty acid biosynthesis; Alanine, aspartate and glutamate metabolism; Glycine, serine and threonine metabolism; Valine, leucine and isoleucine biosynthesis; Lysine biosynthesis; Glyoxylate and dicarboxylate metabolism; Propanoate metabolism; Butanoate metabolism; Nicotinate and nicotinamide metabolism
